Organism: Acer truncatum
Source: MapMan bin assignment (PLAZA 5.0)

Genes assigned to this bin (3):
- Atru.chr5.3271
- Atru.chr5.3277
- Atru.chr5.3221

MapMan bin: Multi-process regulation > circadian clock system > circadian clock regulator (FIO1)
Identifier: 27.1.8
Parent bin: Multi-process regulation > circadian clock system
